# RNA biosynthesis > transcriptional regulation > phosphatase-type transcription factor (DBP)

Organism: Eragrostis curvula
Source: MapMan bin assignment (PLAZA 5.0)

Genes assigned to this bin (9):
EJB05_23585, EJB05_30927, EJB05_50385, EJB05_45960, EJB05_45970, EJB05_08150, EJB05_19386, EJB05_41440, EJB05_34093

Identifier: 15.5.36
Parent bin: RNA biosynthesis > transcriptional regulation
